Molybdopterin biosynthesis in Martelella mediterranea DSM 17316 MACL11

Genome GCF_002043005.1 (Alphaproteobacteria); 11 of 12 orthologous groups present.

- ModA, ABC-type molybdate transport system, periplasmic component (COG0725): Mame_RS04845 (WP_018064877.1, 249 aa)
- ModB, ABC-type molybdate transport system, permease component (COG4149): Mame_RS04840 (WP_018064878.1, 221 aa)
- ModC, ABC-type molybdate transport system, ATPase component (COG4148): Mame_RS04835 (WP_018064879.1, 358 aa)
- MoaA, GTP 3',8-cyclase MoaA (COG2896; EC 4.1.99.22): Mame_RS20070 (WP_155122245.1, 330 aa), Mame_RS20930 (WP_018064466.1, 342 aa)
- MoaC, Molybdenum cofactor biosynthesis enzyme MoaC (COG0315; EC 4.6.1.17): Mame_RS13795 (WP_018063063.1, 163 aa)
- MoaE, Molybdopterin synthase catalytic subunit MoaE (COG0314; EC 2.8.1.12): Mame_RS16385 (WP_018064257.1, 153 aa)
- MoaD, Molybdopterin synthase sulfur carrier subunit MoaD (COG1977; EC 2.8.1.12): Mame_RS16380 (WP_018064256.1, 84 aa)
- MobA, Molybdopterin-guanine dinucleotide biosynthesis protein A (COG0746; EC 2.7.7.77): Mame_RS20080 (WP_018065639.1, 201 aa)
- ThiF, Molybdopterin biosynthesis adenylyltransferase (COG0476; EC 2.7.7.80): Mame_RS06825 (WP_018064971.1, 255 aa)
- MoeA, Molybdopterin Mo-transferase (COG0303; EC 2.10.1.1): Mame_RS13790 (WP_018063062.1, 401 aa)
- MoaB, Molybdopterin adenylyltransferase MoaB/MogA (COG0521; EC 2.7.7.75): Mame_RS10860 (WP_018062636.1, 177 aa), Mame_RS20925 (WP_018064467.1, 173 aa)
Not found in this genome: MobB (COG1763)
